Secondary metabolism > terpenoids > carotenoid biosynthesis
Allium sativum, MapMan bin assignment (PLAZA 5.0)

Identifier: 9.1.6
Parent bin: Secondary metabolism > terpenoids
Child terms with annotated genes: Secondary metabolism > terpenoids > carotenoid biosynthesis > carotenes (14); Secondary metabolism > terpenoids > carotenoid biosynthesis > xanthophylls (14); Secondary metabolism > terpenoids > carotenoid biosynthesis > apocarotenoids (5)

Secondary metabolism > terpenoids > carotenoid biosynthesis > carotenes (14):
Asa0G00778, Asa0G03975, Asa4G02071, Asa4G02105, Asa5G04300, Asa5G05619, Asa5G05878, Asa6G00489, Asa7G00540, Asa7G06937, Asa7G06950, Asa8G02927, Asa8G03843, Asa8G03844

Secondary metabolism > terpenoids > carotenoid biosynthesis > xanthophylls (14):
- Asa0G01901
- Asa2G00137
- Asa2G05330
- Asa3G02037
- Asa3G02594
- Asa3G02766
- Asa4G00222
- Asa5G01287
- Asa6G05804
- Asa7G03213
- Asa7G03221
- Asa7G05711
- Asa7G06578
- Asa7G07279

Secondary metabolism > terpenoids > carotenoid biosynthesis > apocarotenoids (5):
- Asa8G04872
- Asa4G00832
- Asa4G00830
- Asa6G03365
- Asa6G03374
